Sec pathway in Tellurirhabdus rosea U15T

Genome GCF_026278345.1 (Bacteroidota); 6 of 9 orthologous groups present.

- SecA, Preprotein translocase subunit SecA (COG0653): ORG26_RS09585 (WP_266368753.1, 1122 aa)
- SecE, Preprotein translocase subunit SecE (COG0690): ORG26_RS12760 (WP_266362300.1, 63 aa)
- SecY, Preprotein translocase subunit SecY (COG0201): ORG26_RS12945 (WP_266362363.1, 437 aa)
- Srp, Signal recognition particle GTPase Srp/Ffh (COG0541): ORG26_RS14670 (WP_266363009.1, 439 aa)
- FtsY, Signal recognition particle GTPase FtsY (COG0552): ORG26_RS10960 (WP_266369109.1, 318 aa)
- YidC, Membrane protein insertase Oxa1/YidC/SpoIIIJ (COG0706): ORG26_RS21995 (WP_266365696.1, 622 aa)
Not found in this genome: SecB (COG1952), SecG (COG1314), Oxa1 (COG1422)
